Organism: Planctomyces bekefii. Proteins placed by automatic annotation (unreviewed entries).

Sub-pathway: L-methionine from S-methyl-5-thio-alpha-D-ribose 1-phosphate
Step 1 of 6: S-methyl-5-thioribose-1-phosphate isomerase (EC 5.3.1.23). Genes: mtnA (E3A20_03480, A0A5C6MBQ1)
  5-(methylsulfanyl)-alpha-D-ribose 1-phosphate = 5-(methylsulfanyl)-D-ribulose 1-phosphate [RHEA:19989]

Pathway: L-methionine biosynthesis via salvage pathway (amino-acid biosynthesis) in Planctomyces bekefii.
